LOC106331484 targets (part 2 of 2)
Brassica oleracea, PlantRegMap

Genes with the motif in their promoter, continued:
LOC106318831, LOC106301399, LOC106319329, LOC106327111, LOC106318860, LOC106302456, LOC106337046, LOC106309644, LOC106306268, LOC106313284, LOC106305669, LOC106307937, LOC106333613, LOC106308775, LOC106323959, LOC106323689, LOC106320896, LOC106315959, LOC106327604, LOC106300589, LOC106314298, LOC106295230, LOC106335960, LOC106342241, LOC106305641,
LOC106318762, LOC106299542, LOC106294180, LOC106336400, LOC106308459, TRNAA-AGC, LOC106317923, LOC106344033, LOC106315783, LOC106335446, LOC106318241, LOC106318392, LOC106325170, LOC106344657, LOC106329053, LOC106317865, LOC106311907, LOC106328964, LOC106293678, LOC106343642, LOC106325372, LOC106329284, LOC106292326, LOC106292586, LOC106297333,
LOC106322721, LOC106292404, LOC106321187, LOC106335373, LOC106309669, LOC106299918, LOC106330179, LOC106332674, LOC106319385, TRNAG-UCC, LOC106317656, LOC106300622, LOC106332812, LOC106299512, LOC106317566, LOC106320970, LOC106344935, LOC106302080, LOC106293334, LOC106297614, LOC106342899, LOC106292571, LOC106304976, TRNAI-UAU, LOC106323314,
LOC106306143, LOC106301501, LOC106303514, LOC106321344, LOC106294135, LOC106300293, LOC106300070, LOC106316777, LOC106320422, LOC106308777, LOC106339217, LOC106344980, LOC106294141, LOC106325356, LOC106307700, LOC106297251, LOC106334508, LOC106325178, LOC106299131, LOC106322931, LOC106324576, LOC106311240, LOC106332671, LOC106341572, LOC106339468,
LOC106318684, LOC106314727, LOC106301444, LOC106331089, LOC106317873, LOC106292674, LOC106343616, LOC106305551, LOC106322862, LOC106325000, LOC106335028, LOC106298760, LOC106336171, LOC106304825, LOC106312566, LOC106314810, LOC106303727, LOC106304526, LOC106301241, LOC106315307, LOC106321588, LOC106331259, LOC106340538, LOC106335883, LOC106296327,
LOC106339071, LOC106294497, LOC106294926, LOC106325236, LOC106303029, LOC106344703, LOC106295172, LOC106326356, LOC106306170, LOC106319944, LOC106295964, LOC106305864, LOC106335351, LOC106296720, LOC106292528, TRNAT-CGU, LOC106329898, LOC106292675, LOC106294507, LOC106306713, LOC106298718, LOC106315400, LOC106321448, LOC106294947, LOC106315613,
LOC106335067, LOC106335122, LOC106340894, LOC106298704, LOC106337378, LOC106331680, LOC106319215, LOC106341899, LOC106311981, LOC106335144, LOC106327289, LOC106306026, LOC106333463, LOC106299181, LOC106319804, LOC106316661, LOC106338114, LOC106326717, LOC106310481, LOC106336047, LOC106324659, LOC106327177, LOC106332959, LOC106329445, LOC106344817,
LOC106325932, LOC106294579, LOC106334460, LOC106340149, LOC106323264, LOC106307332, LOC106331083, LOC106314434, LOC106299770, LOC106340481, LOC106318819, LOC106323723, LOC106315377, LOC106335860, LOC106299872, LOC106327063, LOC106344196, LOC106337150, LOC106296204, LOC106305032, LOC106338171, LOC106325231, LOC106310109, LOC106303416, LOC106311224,
LOC106296102, LOC106318547, LOC106315124, LOC106314808, LOC106298926, LOC106333930, LOC106296192, LOC106309941, LOC106296487, LOC106323880, LOC106307973, LOC106315982, LOC106295431, LOC106341725, LOC106327896, LOC106299797, LOC106339908, LOC106298315, LOC106323915, LOC106298228, LOC106327939, LOC106301281, LOC106344717, LOC106303011, LOC106327047,
LOC106297354, LOC106335569, LOC106299136, LOC106321545, LOC106342961, LOC106299748, LOC106308822, LOC106303481, LOC106329735, LOC106309517, LOC106299755, LOC106318479, LOC106309576, LOC106344000, TRNAI-AAU, LOC106338139, LOC106310573, LOC106320547, LOC106310103, LOC106326908, LOC106309866, LOC106316994, LOC106303049, LOC106325478, LOC106334782,
LOC106339955, LOC106296081, LOC106306198, LOC106329404, LOC106336177, LOC106342532, LOC106293846, LOC106324582, LOC106342738, LOC106306086, LOC106322048, LOC106341094, LOC106315794, LOC106335471, LOC106344366, LOC106329589, LOC106316887, LOC106310079, LOC106318146, LOC106297893, LOC106321745, LOC106339640, LOC106297541, LOC106317924, LOC106293044,
LOC106330285, LOC106333516, LOC106316387, LOC106329114, LOC106330135, LOC106309074, LOC106295744, LOC106312835, LOC106328717, LOC106327753, LOC106329264, LOC106340639, LOC106296420, LOC106333984, LOC106321056, LOC106309113, LOC106333401, LOC106307116, LOC106313983, LOC106319362, LOC106311718, LOC106308138, LOC106307894, TRNAK-UUU, LOC106297278,
LOC106331141, LOC106339379, LOC106302349, LOC106320321, LOC106335925, LOC106310594, LOC106314448, LOC106313424, LOC106338134, LOC106343183, LOC106298178, LOC106342525, LOC106299405, LOC106307876, LOC106316453, LOC106324588, LOC106317091, LOC106339531, LOC106310917, LOC106312555, LOC106304524, LOC106305847, LOC106306784, LOC106313530, LOC106315848,
LOC106317925, LOC106329211, LOC106326050, LOC106301196, LOC106324690, LOC106336109, LOC106336756, LOC106328715, LOC106296552, LOC106331051, LOC106344572, LOC106304077, LOC106298138, LOC106323249, LOC106339204, LOC106318550, LOC106311945, LOC106302228, LOC106325863, LOC106342928, LOC106296521, LOC106342981, LOC106308894, LOC106301903, LOC106342311,
LOC106333559, LOC106293015, LOC106296933, LOC106331593, LOC106311936, LOC106334942, LOC106324310, LOC106330820, LOC106340784, LOC106318044, LOC106321860, LOC106321048, LOC106294117, LOC106327282, LOC106330542, LOC106311642, LOC106308091, LOC106298068, LOC106313515, LOC106322957, LOC106341398, LOC106342068, LOC106329128, LOC106336510, LOC106320362,
LOC106303393, LOC106334233, LOC106343999, LOC106325902, LOC106331884, LOC106334579, LOC106322598, LOC106332755, LOC106327052, LOC106322567, LOC106318319, LOC106296528, LOC106317432, LOC106320237, LOC106294027, LOC106337824, LOC106328077, LOC106302519, LOC106323413, LOC106327228, LOC106341925, LOC106307674, LOC106329551, LOC106312568, LOC106309908,
LOC106325183, LOC106318549, LOC106310843, LOC106302467, LOC106298161, LOC106328810, LOC106332311, LOC106316894, LOC106303229, LOC106334127, LOC106298808, LOC106337391, LOC106337354, LOC106313083, LOC106324210, LOC106333359, LOC106332921, LOC106324518, LOC106309477, LOC106307299, LOC106315379, LOC106339399, LOC106307783, LOC106343735, LOC106295123,
TRNAL-CAG, LOC106331879, LOC106320353, LOC106302327, LOC106308020, LOC106311067, LOC106295131, LOC106332005, LOC106299626, LOC106315487, LOC106302570, LOC106336753, LOC106315775, LOC106324322, LOC106300624, LOC106334719, LOC106335749, LOC106327057, LOC106338241, LOC106338826, LOC106325383, LOC106343583, LOC106294351, LOC106292442, LOC106319440,
LOC106338495, LOC106308918, LOC106292672, LOC106330912, LOC106327564, LOC106312029, LOC106315723, LOC106302521, LOC106325321, LOC106339766, LOC106326026, LOC106333864, LOC106344073, LOC106315277, LOC106314883, LOC106294326, LOC106343490, LOC106309431, LOC106319206, LOC106302804, LOC106301190, LOC106295486, LOC106336394, LOC106304623, LOC106302466,
LOC106323285, LOC106315296, LOC106335713, LOC106298036, LOC106322751, LOC106309688, LOC106334534, LOC106314372, LOC106302587, LOC106326332, LOC106326995, LOC106344825, LOC106308349, LOC106293685, LOC106335542, LOC106292433, LOC106330632, LOC106336810, LOC106299783, LOC106328652, LOC106333779, LOC106320888, LOC106304109, LOC106316564, LOC106313181,
LOC106314000, LOC106306612, LOC106343157, LOC106337687, LOC106336554, LOC106298714, LOC106299438, LOC106292648, LOC106299115, LOC106323728, LOC106320990, LOC106300414, LOC106312580, LOC106337179, LOC106325793, LOC106296563, LOC106333941, LOC106325471, LOC106333155, LOC106323349, LOC106318827, LOC106337835, LOC106299506, LOC106323981, LOC106313759,
LOC106300883, LOC106325377, LOC106335100, LOC106329378, LOC106296442, LOC106320562, LOC106328544, LOC106302412, LOC106299580, LOC106321236, LOC106294352, LOC106294175, LOC106311347, LOC106330722, LOC106341803, LOC106307177, LOC106309491, LOC106296562, LOC106335186, LOC106330920, LOC106328877, LOC106293437, LOC106296588, LOC106312480, LOC106313228,
LOC106317624, LOC106326880, LOC106339150, LOC106314707, LOC106339954, LOC106342526, LOC106300809, LOC106332208, LOC106326876, LOC106310667, LOC106322839, LOC106311561, LOC106319938, LOC106333383, LOC106313739, LOC106316137, LOC106340493, LOC106294838, LOC106328130, LOC106344383, LOC106292676, LOC106306385, LOC106334042, LOC106321252, LOC106323456,
LOC106337118, LOC106331323, LOC106321755, LOC106320154, LOC106327368, LOC106312441, LOC106335618, LOC106328162, LOC106310970, LOC106334491, LOC106321387, LOC106336535, LOC106301430, LOC106345138, LOC106316035, LOC106306454, LOC106338449, LOC106310219, LOC106313260, LOC106296471, LOC106303774, LOC106316719, LOC106302863, LOC106343709, LOC106311364,
LOC106323667, LOC106296524, LOC106343518, LOC106321071, LOC106293231, LOC106337776, LOC106338781, LOC106297928, LOC106319480, LOC106335714, LOC106341198, LOC106332932, LOC106296826, LOC106306546, LOC106318235, LOC106307214, LOC106296445, LOC106302707, LOC106297223, LOC106334684, LOC106323074, LOC106337036, LOC106293078, LOC106303220, LOC106297910,
LOC106313960, LOC106309820, LOC106306455, LOC106308779, LOC106308002, LOC106312476, LOC106342715, LOC106337793, LOC106333638, LOC106302539, LOC106304511, LOC106303700, LOC106301172, LOC106308692, LOC106328030, LOC106343717, LOC106313004, LOC106308324, LOC106330169, LOC106341156, LOC106316272, LOC106318353, LOC106335193, LOC106324182, LOC106343246,
LOC106304946, LOC106339737, LOC106302939, LOC106343122, LOC106336008, LOC106304381, LOC106313644, LOC106320763, LOC106328078, LOC106326941, LOC106314848, LOC106317469, LOC106312203, LOC106309210, LOC106315574, LOC106317084, LOC106293507, LOC106322228, LOC106294948, LOC106312438, LOC106329662, LOC106298612, TRNAV-AAC, LOC106317793, LOC106303170,
LOC106332302, LOC106294464, LOC106314248, TRNAD-GUC, LOC106333564, LOC106297510, LOC106327287, LOC106301185, LOC106307169, LOC106295377, LOC106297544, LOC106330479, LOC106303615, LOC106344636, LOC106328285, LOC106331121, LOC106339208, LOC106296295, LOC106313571, LOC106337816, LOC106312221, LOC106332081, LOC106340878, LOC106297494, LOC106343663,
LOC106309792, LOC106327867, LOC106305547, LOC106314552, LOC106296556, LOC106338551, LOC106313610, LOC106302437, LOC106314535, LOC106315638, LOC106292616, LOC106330136, LOC106309735, LOC106304344, LOC106300067, LOC106308123, LOC106294207, LOC106331327, LOC106310455, LOC106315200, LOC106299452, LOC106340103, LOC106335926, LOC106295785, LOC106341405,
LOC106335284, LOC106333570, LOC106324089, LOC106294758, LOC106318350, LOC106318680, LOC106312611, LOC106336785, LOC106344771, LOC106327163, LOC106294980, LOC106300495, LOC106315137, LOC106326609, LOC106337152, LOC106316786, LOC106304097, LOC106334198, LOC106322430, LOC106327341, LOC106340200, LOC106299709, LOC106324742, LOC106300983, LOC106342053,
LOC106340366, LOC106316721, LOC106321543, LOC106318732, LOC106334877, LOC106336048, LOC106342574, LOC106325051, LOC106343364, LOC106337883, LOC106337690, LOC106340233, LOC106298372, LOC106343747, LOC106304916, LOC106328600, LOC106312581, LOC106297145, LOC106303561, LOC106292722, LOC106312931, LOC106324992, LOC106338802, LOC106298273, LOC106335652,
LOC106305835, LOC106318894, LOC106342054, LOC106332143, LOC106333002, LOC106300897, LOC106338378, LOC106292196, LOC106307557, LOC106341969, LOC106315256, LOC106326509, LOC106334471, LOC106343949, LOC106329697, LOC106344833, LOC106318787, LOC106307889, LOC106307901, LOC106321570, LOC106299287, LOC106296253, LOC106318798, LOC106318289, LOC106344278,
LOC106320766, LOC106316565, LOC106302021, LOC106311380, LOC106314361, LOC106324695, LOC106335198, LOC106307915, LOC106345125, LOC106333121, LOC106320729, LOC106292231, LOC106314955, LOC106339393, LOC106320922, LOC106297772, LOC106312761, LOC106316675, LOC106306965, LOC106320262, LOC106315084, LOC106296777, LOC106298249, LOC106338183, LOC106307623,
LOC106339947, LOC106340730, LOC106325222, LOC106300446, LOC106343869, LOC106298025, LOC106344279, LOC106294833, LOC106292818, LOC106298488, LOC106325379, LOC106304319, LOC106295120, LOC106294768, LOC106330641, LOC106292331, LOC106337488, LOC106308523, LOC106325680, LOC106344226, LOC106301619, LOC106299544, LOC106307856, LOC106327005, LOC106314588,
LOC106324060, LOC106314129, LOC106336010, LOC106320396, LOC106322678, LOC106300383, LOC106319127, LOC106320748, LOC106299163, LOC106304066, LOC106307149, LOC106317895, LOC106299931, LOC106302720, LOC106304539, LOC106298628, LOC106320664, LOC106343544, LOC106310092, LOC106312815, LOC106315545, LOC106313212, LOC106305983, LOC106315547, LOC106325422,
LOC106325248, LOC106327900, LOC106334943, LOC106338029, LOC106328713, LOC106306337, LOC106326842, LOC106326538, LOC106308698, LOC106316067, LOC106317765, LOC106302917, LOC106307523, LOC106319295, LOC106304503, LOC106307306, LOC106319885, orf101e, LOC106336123, LOC106305094, LOC106305958, LOC106315175, LOC106334489, LOC106320147, LOC106331074,
LOC106306604, LOC106344480, LOC106320345, LOC106305861, LOC106317426, LOC106329910, LOC106323237, LOC106343525, LOC106319677, LOC106292374, LOC106310495, LOC106311043, LOC106312632, LOC106294249, LOC106330320, LOC106311948, LOC106302008, LOC106334979, LOC106339704, LOC106336305, LOC106330758, LOC106324393, TRNAP-UGG, TRNAW-CCA, LOC106326671,
LOC106337871, LOC106299326, LOC106343108, LOC106323974, LOC106313779, LOC106329068, LOC106334126, LOC106331498, LOC106341742, LOC106324831, LOC106331636, LOC106323790, LOC106324812, LOC106307176, LOC106327327, LOC106327982, LOC106305930, LOC106293392, LOC106331082, LOC106313887, LOC106328031, LOC106319423, LOC106309522, LOC106299716, LOC106302428,
LOC106335334, LOC106323483, LOC106329299, LOC106300609, LOC106296580, LOC106331581, LOC106311465, LOC106338665, LOC106327292, LOC106330188, LOC106310804, LOC106335620, LOC106339937, LOC106342111, LOC106304134, LOC106338805, LOC106334453, LOC106320215, LOC106295020, LOC106320860, LOC106305887, LOC106305927, LOC106299938, LOC106334239, LOC106333379,
LOC106326797, LOC106306331, LOC106299869, LOC106295339, LOC106303929, LOC106308587, LOC106316243, LOC106302943, LOC106306151, LOC106299521, LOC106299712, LOC106334731, LOC106337881, LOC106340267, LOC106309198, LOC106294782, LOC106302599, LOC106298685, LOC106315803, LOC106297342, LOC106333527, LOC106315316, LOC106296283, LOC106338219, LOC106326976,
LOC106339168, LOC106339120, LOC106304214, LOC106328627, LOC106296969, LOC106316200, LOC106299666, LOC106322238, LOC106334841, LOC106292456, LOC106321894, LOC106332642, LOC106302337, LOC106300945, LOC106296523, LOC106300338, LOC106323505, LOC106317442, LOC106330439, LOC106335625, LOC106317505, LOC106314572, LOC106308303, LOC106294136, LOC106345063,
LOC106335730, LOC106344959, LOC106306731, LOC106300974, LOC106331922, LOC106316954, LOC106317073, LOC106293088, LOC106334762, LOC106337484, LOC106335494, LOC106302398, LOC106314102, LOC106320075, LOC106312693, LOC106313444, LOC106312663, LOC106308863, LOC106319448, LOC106315077, LOC106337128, LOC106329545, LOC106332752, LOC106320174, LOC106300449,
LOC106293750, LOC106334902, LOC106314577, LOC106304041, LOC106299443, LOC106338261, LOC106297357, LOC106312606, LOC106324679, LOC106324740, LOC106343657, LOC106329360, LOC106322092, LOC106302162, LOC106307893, LOC106310629, LOC106292527, LOC106341434, LOC106314714, LOC106330543, LOC106314775, LOC106310551, LOC106301467, LOC106297717, LOC106333936,
LOC106297181, LOC106311706, LOC106294114, LOC106330637, LOC106297063, LOC106310850, LOC106317832, LOC106343683, LOC106295008, LOC106296288, LOC106298745, LOC106339593, LOC106297759, LOC106330189, LOC106308125, LOC106302264, LOC106340578, LOC106305905, LOC106341601, LOC106326555, LOC106324486, LOC106331981, LOC106292856, LOC106337309, LOC106325656,
LOC106328525, LOC106300586, LOC106342378, LOC106314196, LOC106327243, LOC106294101, LOC106343823, LOC106297811, LOC106311705, LOC106309614, LOC106329411, LOC106331944, LOC106307348, LOC106334870, LOC106332702, LOC106295653, LOC106308188, LOC106312579, LOC106332624, LOC106312194, LOC106299301, LOC106303297, LOC106294787, LOC106296763, LOC106326004,
LOC106300812, LOC106339894, LOC106328580, LOC106319258, LOC106300164, LOC106300946, LOC106329427, LOC106295553, LOC106292268, LOC106318329, LOC106339336, LOC106305889, LOC106299069, LOC106295301, LOC106311722, LOC106292531, LOC106308062, LOC106343903, LOC106296733, LOC106329374, LOC106295461, LOC106336977, LOC106334111, LOC106305272, LOC106334190,
LOC106319764, LOC106338246, LOC106332451, LOC106305549, LOC106329748, LOC106292785, LOC106292537, LOC106316791, LOC106304114, LOC106295614, LOC106301379, LOC106296574, LOC106295317, LOC106305391, LOC106325495, LOC106335309, LOC106295022, LOC106305171, LOC106312758, LOC106307959, LOC106332260, LOC106296451, LOC106342081, LOC106321190, LOC106300957,
LOC106319267, LOC106311938, LOC106308005, LOC106293195, LOC106332265, LOC106320587, LOC106319024, LOC106298053, LOC106332696, LOC106303721, LOC106326168, LOC106299609, LOC106309313, LOC106343961, LOC106311901, LOC106338573, LOC106343046, LOC106293303, LOC106317143, LOC106301727, LOC106301435, LOC106324237, LOC106344273, LOC106302914, LOC106305619,
LOC106326716, LOC106311629, LOC106312809, LOC106327923, LOC106305967, LOC106303054, LOC106334682, LOC106318313, LOC106318986, LOC106297704, LOC106310001, LOC106312646, LOC106298188, LOC106342110, LOC106340531, LOC106292307, LOC106342016, LOC106338510, LOC106330974, LOC106303644, LOC106295176, LOC106307625, LOC106331071, LOC106306416, LOC106331471,
LOC106340791, LOC106323109, LOC106344132, LOC106297368, LOC106331138, LOC106324216, LOC106331312, LOC106314163, LOC106292492, LOC106337763, LOC106330986, LOC106293857, LOC106321633, LOC106339346, LOC106340907, LOC106313860, LOC106311497, LOC106324114, LOC106308549, LOC106298394, LOC106322625, LOC106339409, LOC106321246, LOC106320337, LOC106318914,
LOC106294993, LOC106344828, LOC106334387, LOC106344376, LOC106338455, LOC106325418, LOC106333406, LOC106304259, LOC106324420, LOC106342015, LOC106344745, LOC106337054, LOC106328144, LOC106322579, LOC106319110, LOC106300278, LOC106302011, LOC106326990, LOC106319346, LOC106332257, LOC106296135, LOC106297425, LOC106323384, LOC106306147, LOC106300301,
LOC106297356, LOC106305723, LOC106314410, LOC106325668, LOC106320837, LOC106340557, LOC106295474, LOC106314792, LOC106342007, LOC106294458, LOC106343688, LOC106296216
